Organism: Slackia isoflavoniconvertens. Proteins placed by automatic annotation (unreviewed entries).

Sub-pathway: L-homoserine from L-aspartate
Step 1 of 3: aspartate kinase (EC 2.7.2.4). Genes: DMP05_03280 (A0A3N0IGV5)
  L-aspartate + ATP = 4-phospho-L-aspartate + ADP [RHEA:23776]
Step 2 of 3: aspartate-semialdehyde dehydrogenase (EC 1.2.1.11). Genes: asd (DMP05_03275, A0A3N0IGU6)
  L-aspartate 4-semialdehyde + phosphate + NADP(+) = 4-phospho-L-aspartate + NADPH + H(+) [RHEA:24284]
Step 3 of 3: homoserine dehydrogenase (EC 1.1.1.3). Genes: DMP05_05435 (A0A3N0IDM6)
  L-homoserine + NAD(+) = L-aspartate 4-semialdehyde + NADH + H(+) [RHEA:15757]
  L-homoserine + NADP(+) = L-aspartate 4-semialdehyde + NADPH + H(+) [RHEA:15761]

Sub-pathway: L-methionine from L-homocysteine (MetH route)
Step 1 of 1: methionine synthase (EC 2.1.1.13). Genes: DMP05_00200 (A0A3N0IKK9)
  (6S)-5-methyl-5,6,7,8-tetrahydrofolate + L-homocysteine = (6S)-5,6,7,8-tetrahydrofolate + L-methionine [RHEA:11172]

Sub-pathway: O-acetyl-L-homoserine from L-homoserine
Step 1 of 1: homoserine O-acetyltransferase (EC 2.3.1.31). Genes: metAA (DMP05_02080, A0A3N0IJ68)
  L-homoserine + acetyl-CoA = O-acetyl-L-homoserine + CoA [RHEA:13701]

Pathway: L-methionine biosynthesis via de novo pathway (amino-acid biosynthesis) in Slackia isoflavoniconvertens.
